PpGpp biosynthesis in Actinosynnema pretiosum

Class: Purine metabolism. Proteins placed by automatic annotation (unreviewed entries).

Sub-pathway: ppGpp from GTP
Step 1 of 2: GTP diphosphokinase (EC 2.7.6.5). Genes: CNX65_08480 (A0A290Z2T4)
  GTP + ATP = guanosine 3'-diphosphate 5'-triphosphate + AMP [RHEA:22088]
